Thiamine biosynthesis in Caloramator E03

Genome GCF_006016075.1 (Clostridia); 7 of 11 orthologous groups present.

- ThiC, 4-amino-2-methyl-5-hydroxymethylpyrimidine (HMP) synthase ThiC (COG0422; EC 4.1.99.17): FDN13_RS06260 (WP_138979420.1, 416 aa)
  5-amino-1-(5-phospho-beta-D-ribosyl)imidazole + S-adenosyl-L-methionine = 4-amino-2-methyl-5-(phosphooxymethyl)pyrimidine + CO + 5'-deoxyadenosine + formate + L-methionine + 3 H(+)
- ThiD, Hydroxymethylpyrimidine/phosphomethylpyrimidine kinase (COG0351; EC 2.7.1.49;EC 2.7.4.7): FDN13_RS07370 (WP_138979618.1, 268 aa)
  4-amino-5-hydroxymethyl-2-methylpyrimidine + ATP = 4-amino-2-methyl-5-(phosphooxymethyl)pyrimidine + ADP + H(+); 4-amino-2-methyl-5-(phosphooxymethyl)pyrimidine + ATP = 4-amino-2-methyl-5-(diphosphooxymethyl)pyrimidine + ADP
- ThiE, Thiamine monophosphate synthase (COG0352; EC 2.5.1.3): FDN13_RS05330 (WP_138979247.1, 211 aa), FDN13_RS07380 (WP_138979620.1, 206 aa)
  (1) 2-[(2R,5Z)-2-carboxy-4-methylthiazol-5(2H)-ylidene]ethyl phosphate + 4-amino-2-methyl-5-(diphosphooxymethyl)pyrimidine + 2 H(+) = thiamine phosphate + CO2 + diphosphate. (2) 2-(2-carboxy-4-methylthiazol-5-yl)ethyl phosphate + 4-amino-2-methyl-5-(diphosphooxymethyl)pyrimidine + 2 H(+) = thiamine phosphate + CO2 + diphosphate. (3) 4-methyl-5-(2-phosphooxyethyl)-thiazole + 4-amino-2-methyl-5-(diphosphooxymethyl)pyrimidine + H(+) = thiamine phosphate + diphosphate
- ThiI, Adenylyl- and sulfurtransferase ThiI (COG0301; EC 2.8.1.4): FDN13_RS03085 (WP_138978854.1, 378 aa)
  [ThiI sulfur-carrier protein]-S-sulfanyl-L-cysteine + a uridine in tRNA + 2 reduced [2Fe-2S]-[ferredoxin] + ATP + H(+) = [ThiI sulfur-carrier protein]-L-cysteine + a 4-thiouridine in tRNA + 2 oxidized [2Fe-2S]-[ferredoxin] + AMP + diphosphate
- ThiH, 2-iminoacetate synthase ThiH (COG1060; EC 4.1.99.19): FDN13_RS06360 (WP_256372276.1, 472 aa)
  L-tyrosine + S-adenosyl-L-methionine + NADPH = 2-iminoacetate + 4-methylphenol + 5'-deoxyadenosine + L-methionine + NADP(+)
- ThiM, Hydroxyethylthiazole kinase (COG2145; EC 2.7.1.50): FDN13_RS05335 (WP_138979248.1, 278 aa), FDN13_RS07375 (WP_138979619.1, 266 aa)
  5-(2-hydroxyethyl)-4-methylthiazole + ATP = 4-methyl-5-(2-phosphooxyethyl)-thiazole + ADP + H(+)
- ThiN, Thiamine pyrophosphokinase (COG1564; EC 2.7.6.2): FDN13_RS00110 (WP_138978309.1, 211 aa)
  thiamine + ATP = thiamine diphosphate + AMP + H(+)
Not found in this genome: ThiS (COG2104), ThiG (COG2022), ThiL (COG0611), ThiR (COG1992)
